N-acetylneuraminate degradation in Avibacterium volantium

Class: Amino-sugar metabolism. Proteins placed by automatic annotation (unreviewed entries).

Sub-pathway: D-fructose 6-phosphate from N-acetylneuraminate
Step 1 of 5: N-acetylneuraminate lyase (EC 4.1.3.3). Genes: nanA_1 (NCTC3438_00944, A0A3S4HJ00)
  aceneuramate = aldehydo-N-acetyl-D-mannosamine + pyruvate [RHEA:23296]
Step 2 of 5: N-acylmannosamine kinase (EC 2.7.1.60). Genes: nanK (NCTC3438_00941, A0A447SQI1)
  an N-acyl-D-mannosamine + ATP = an N-acyl-D-mannosamine 6-phosphate + ADP + H(+) [RHEA:23832]
Step 3 of 5: N-acylglucosamine-6-phosphate 2-epimerase (EC 5.1.3.9). Genes: nanE (NCTC3438_00940, A0A447SQ62)
  an N-acyl-D-glucosamine 6-phosphate = an N-acyl-D-mannosamine 6-phosphate [RHEA:23932]
Step 5 of 5: glucosamine-6-phosphate deaminase (EC 3.5.99.6). Genes: nagB (NCTC3438_01001, A0A3S4GXP0)
  alpha-D-glucosamine 6-phosphate + H2O = beta-D-fructose 6-phosphate + NH4(+) [RHEA:12172]
